Organism: Methyloceanibacter superfactus. Proteins placed by automatic annotation (unreviewed entries).

Member: acyl phosphate:glycerol-3-phosphate acyltransferase (EC 2.3.1.275). Genes: plsY (AUC69_14835, A0A1E3VSA6)
  an acyl phosphate + sn-glycerol 3-phosphate = a 1-acyl-sn-glycero-3-phosphate + phosphate [RHEA:34075]
Member: phosphate acyltransferase (EC 2.3.1.274). Genes: plsX (AUC69_03745, A0A1E3VL53)
  a fatty acyl-[ACP] + phosphate = an acyl phosphate + holo-[ACP] [RHEA:42292]

Pathway: phospholipid metabolism (lipid metabolism) in Methyloceanibacter superfactus.
